Pathway: Phenylalanine metabolism - Bipolaris zeicola
KEGG pathway bze00360
Organism: Bipolaris zeicola (Eukaryotes > Fungi > Ascomycetes > Dothideomycetes)
The steps and any description are KEGG's general ones. This genome's genes are matched to them by orthology.
Class: Metabolism > Amino acid metabolism

## Reactions
  (3S)-3-Hydroxyadipyl-CoA => 3-Oxoadipyl-CoA. (3S)-3-Hydroxyadipyl-CoA + NAD+ <=> 3-Oxoadipyl-CoA + NADH + H+ (R06941, EC 1.1.1.157). Catalysed by 3-hydroxybutyryl-CoA dehydrogenase: COCCADRAFT_35320.
  Phenylacetic acid => 2-Hydroxyphenylacetate. Phenylacetic acid + [Reduced NADPH---hemoprotein reductase] + Oxygen <=> 2-Hydroxyphenylacetate + [Oxidized NADPH---hemoprotein reductase] + H2O (R05487, EC 1.14.14.54). Catalysed by phenylacetate 2-hydroxylase: COCCADRAFT_96181, COCCADRAFT_97535.
  Phenylpyruvate <=> L-Phenylalanine. L-Phenylalanine + 2-Oxoglutarate <=> Phenylpyruvate + L-Glutamate (R00694, EC 2.6.1.1, 2.6.1.5, 2.6.1.57, 2.6.1.9). Catalysed by histidinol-phosphate aminotransferase: COCCADRAFT_1560; aromatic amino acid aminotransferase I / 2-aminoadipate transaminase: COCCADRAFT_104299; aspartate aminotransferase, cytoplasmic: COCCADRAFT_34438; aspartate aminotransferase, mitochondrial: COCCADRAFT_89620.
  Phenylpyruvate => 2-Hydroxyphenylacetate. Phenylpyruvate + Oxygen <=> 2-Hydroxyphenylacetate + CO2 (R01372, EC 1.13.11.27). Catalysed by 4-hydroxyphenylpyruvate dioxygenase: COCCADRAFT_2606.
  L-Phenylalanine => Phenylpyruvate. L-Phenylalanine + H2O + Oxygen <=> Phenylpyruvate + Ammonia + Hydrogen peroxide (R00689, EC 1.4.3.2). Catalysed by L-amino-acid oxidase: COCCADRAFT_7162.
  2-Phenylacetamide => Phenylacetic acid. 2-Phenylacetamide + H2O <=> Phenylacetic acid + Ammonia (R02540, EC 3.5.1.4). Catalysed by amidase: COCCADRAFT_107729, COCCADRAFT_22675, COCCADRAFT_35981, COCCADRAFT_3828, COCCADRAFT_39810, COCCADRAFT_40586, COCCADRAFT_4974, COCCADRAFT_5373, COCCADRAFT_8221, COCCADRAFT_83424, COCCADRAFT_85235, COCCADRAFT_88494, COCCADRAFT_89949.
  L-Phenylalanine => trans-Cinnamate. L-Phenylalanine <=> trans-Cinnamate + Ammonia (R00697, EC 4.3.1.24). Catalysed by phenylalanine ammonia-lyase: COCCADRAFT_10166.
  L-Phenylalanine => 2-Phenylacetamide. L-Phenylalanine + Oxygen <=> 2-Phenylacetamide + CO2 (R00698, EC 1.11.1.21). Catalysed by catalase-peroxidase: COCCADRAFT_33475.
  L-Phenylalanine => Phenethylamine. L-Phenylalanine <=> Phenethylamine + CO2 (R00699, EC 4.1.1.28). Catalysed by aromatic-L-amino-acid/L-tryptophan decarboxylase: COCCADRAFT_103948.
  Phenethylamine <=> Phenylacetaldehyde. Phenethylamine + Oxygen + H2O <=> Phenylacetaldehyde + Ammonia + Hydrogen peroxide (R02613, EC 1.4.3.21, 1.4.3.4). Catalysed by monoamine oxidase: COCCADRAFT_105976; primary-amine oxidase: COCCADRAFT_100853, COCCADRAFT_103700, COCCADRAFT_104234, COCCADRAFT_105158, COCCADRAFT_21929, COCCADRAFT_84263.
